EMBL GEMs Pseudomonas hussainii JCM 19513: Transport, Inner Membrane
Organism: Pseudomonas hussainii JCM 19513
120 reactions and 70 genes.
The model file names no subsystems; reactions are grouped by the subsystem or pathway that their identifiers have in BiGG, VMH, KEGG or MetaCyc, so a group may be only a fragment of its pathway.

1. 1,2 diacylglycerol transport via flipping (periplasm to cytoplasm, n-C16:1)
   1,2-Diacyl-sn-glycerol (dihexadec-9-enoyl, n-C16:1) [periplasm] => 1,2-Diacyl-sn-glycerol (dihexadec-9-enoyl, n-C16:1) [cytosol]

2. 1,2 diacylglycerol transport via flipping (periplasm to cytoplasm, n-C18:1)
   1,2-Diacyl-sn-glycerol (dioctadec-11-enoyl, n-C18:1) [periplasm] => 1,2-Diacyl-sn-glycerol (dioctadec-11-enoyl, n-C18:1) [cytosol]

3. 1,4-alpha-D-glucan transport via ABC system (periplasm)
   ATP [cytosol] + H2O [cytosol] + 1,4-alpha-D-glucan [periplasm] => 1,4-alpha-D-glucan [cytosol] + ADP [cytosol] + H+ [cytosol] + Phosphate [cytosol]
   Genes: WP_071870315.1 and WP_071870316.1 and WP_074866808.1 and WP_074867041.1

4. 2-Acyl-sn-glycero-3-phosphoethanolamine (n-C14:0) transporter via facilitated diffusion (periplasm)
   2-Acyl-sn-glycero-3-phosphoethanolamine (n-C14:0) [periplasm] => 2-Acyl-sn-glycero-3-phosphoethanolamine (n-C14:0) [cytosol]

5. 2-Acyl-sn-glycero-3-phosphoethanolamine (n-C14:1) transporter via facilitated diffusion (periplasm)
   2-Acyl-sn-glycero-3-phosphoethanolamine (n-C14:1) [periplasm] => 2-Acyl-sn-glycero-3-phosphoethanolamine (n-C14:1) [cytosol]

6. 2-Acyl-sn-glycero-3-phosphoethanolamine (n-C16:0) transporter via facilitated diffusion (periplasm)
   2-Acyl-sn-glycero-3-phosphoethanolamine (n-C16:0) [periplasm] => 2-Acyl-sn-glycero-3-phosphoethanolamine (n-C16:0) [cytosol]

7. 2-Acyl-sn-glycero-3-phosphoethanolamine (n-C18:0) transporter via facilitated diffusion (periplasm)
   2-Acyl-sn-glycero-3-phosphoethanolamine (n-C18:0) [periplasm] => 2-Acyl-sn-glycero-3-phosphoethanolamine (n-C18:0) [cytosol]

8. 2-Acyl-sn-glycero-3-phosphoglycerol (n-C14:0) transporter via facilitated diffusion (periplasm)
   2-Acyl-sn-glycero-3-phosphoglycerol (n-C14:0) [periplasm] => 2-Acyl-sn-glycero-3-phosphoglycerol (n-C14:0) [cytosol]

9. 2-Acyl-sn-glycero-3-phosphoglycerol (n-C14:1) transporter via facilitated diffusion (periplasm)
   2-Acyl-sn-glycero-3-phosphoglycerol (n-C14:1) [periplasm] => 2-Acyl-sn-glycero-3-phosphoglycerol (n-C14:1) [cytosol]

10. 3,4DHBZ1t LPAREN pp RPAREN
   H+ [periplasm] + 3,4-Dihydroxybenzoate [periplasm] <=> H+ [cytosol] + 3,4-Dihydroxybenzoate [cytosol]

11. 4 hydroxyphenylacetate transport in via proton symport periplasm
   H+ [periplasm] + 4-Hydroxyphenylacetate [periplasm] => H+ [cytosol] + 4-Hydroxyphenylacetate [cytosol]
   Genes: WP_074869126.1

12. Cisaconitate transport periplasm
   Cis-Aconitate [periplasm] => Cis-Aconitate [cytosol]

13. Acetate reversible transport via proton symport (periplasm)
   Acetate [periplasm] + H+ [periplasm] <=> Acetate [cytosol] + H+ [cytosol]
   Genes: WP_074866586.1

14. Na+/Acetate symport (periplasm)
   Acetate [periplasm] + Sodium [periplasm] <=> Acetate [cytosol] + Sodium [cytosol]
   Genes: WP_074866586.1

15. Adenine transport via proton symport (reversible) (periplasm)
   Adenine [periplasm] + H+ [periplasm] <=> Adenine [cytosol] + H+ [cytosol]
   Genes: WP_074870172.1

16. D-alanyl-D-alanine (DalaDala) transport via ABC system (periplasm)
   ATP [cytosol] + H2O [cytosol] + D-Alanyl-D-alanine [periplasm] => ADP [cytosol] + D-Alanyl-D-alanine [cytosol] + H+ [cytosol] + Phosphate [cytosol]
   Genes: WP_074864611.1 and WP_074864613.1 and WP_074864615.1 and WP_074864617.1 and WP_074864621.1

17. Arsenite transporter via sodium antiport (periplasm)
   Arsenite [cytosol] + Sodium [periplasm] => Sodium [cytosol] + Arsenite [periplasm]
   Genes: WP_074866517.1

18. L-aspartate transport via ABC system (periplasm), EC 3.6.3.21
   ATP [cytosol] + H2O [cytosol] + L-Aspartate [periplasm] => ADP [cytosol] + L-Aspartate [cytosol] + H+ [cytosol] + Phosphate [cytosol]
   Genes: WP_071872022.1 and WP_074870389.1 and WP_074870391.1 and WP_074870393.1

19. Butyrate transport via proton symport, reversible (periplasm)
   Butyrate (n-C4:0) [periplasm] + H+ [periplasm] <=> Butyrate (n-C4:0) [cytosol] + H+ [cytosol]
   Genes: WP_074866586.1

20. Butyrate transport via sodium symport (periplasm)
   Butyrate (n-C4:0) [periplasm] + Sodium [periplasm] => Butyrate (n-C4:0) [cytosol] + Sodium [cytosol]
   Genes: WP_074866586.1

21. Benzoate transport in via proton symport (periplasm)
   H+ [periplasm] + Benzoate [periplasm] => H+ [cytosol] + Benzoate [cytosol]

22. L-Cysteinylglycine (Cys-Gly) transport via ABC system (periplasm)
   ATP [cytosol] + H2O [cytosol] + Cys-Gly [periplasm] => ADP [cytosol] + Cys-Gly [cytosol] + H+ [cytosol] + Phosphate [cytosol]
   Genes: WP_074864611.1 and WP_074864613.1 and WP_074864615.1 and WP_074864617.1 and WP_074864621.1

23. Choline transport via proton symport (periplasm)
   Choline [periplasm] + H+ [periplasm] => Choline [cytosol] + H+ [cytosol]
   Genes: WP_074867276.1

24. Citrate transport via sodium symport periplasm
   Citrate [periplasm] + 2 Sodium [periplasm] => Citrate [cytosol] + 2 Sodium [cytosol]

25. CO2 transporter via diffusion (periplasm)
   CO2 [periplasm] <=> CO2 [cytosol]
   Genes: none (spontaneous)

26. D-alanine transport in via proton symport (periplasm)
   D-Alanine [periplasm] + H+ [periplasm] => D-Alanine [cytosol] + H+ [cytosol]

27. D-arabinose transport via proton symport (periplasm)
   H+ [periplasm] + D Arabinose [periplasm] => H+ [cytosol] + D Arabinose [cytosol]
   Genes: WP_083394212.1

28. Ethanol reversible transport via diffusion (periplasm)
   Ethanol [periplasm] <=> Ethanol [cytosol]
   Genes: none (spontaneous)

29. Fatty-acid--CoA ligase (isobutanoate transport via vectoral Co-A coupling)
   ATP [cytosol] + CoA [cytosol] + H+ [periplasm] + Isobutyrate [periplasm] => AMP [cytosol] + H+ [cytosol] + Diphosphate [cytosol] + Isobutyryl-CoA [cytosol]

30. Enterochelin transport (secretion)
   Enterochelin [cytosol] + H+ [periplasm] => H+ [cytosol] + Enterochelin [periplasm]

31. D-galacturonate transport via proton symport, reversible (periplasm)
   D-Galacturonate [periplasm] + H+ [periplasm] <=> D-Galacturonate [cytosol] + H+ [cytosol]
   Genes: WP_074864117.1

32. D-glucose transport via ABC system (periplasm), EC 3.6.3.17
   ATP [cytosol] + H2O [cytosol] + D-Glucose [periplasm] => ADP [cytosol] + D-Glucose [cytosol] + H+ [cytosol] + Phosphate [cytosol]
   Genes: WP_074869833.1 and WP_074869837.1 and WP_074869838.1 and WP_074869995.1

33. D-glucuronate transport via proton symport, reversible (periplasm)
   D-Glucuronate [periplasm] + H+ [periplasm] <=> D-Glucuronate [cytosol] + H+ [cytosol]
   Genes: WP_074864117.1

34. L-glutamate transport via ABC system (periplasm), EC 3.6.3.21
   ATP [cytosol] + H2O [cytosol] + L-Glutamate [periplasm] => ADP [cytosol] + L-Glutamate [cytosol] + H+ [cytosol] + Phosphate [cytosol]
   Genes: WP_071872022.1 and WP_074870389.1 and WP_074870391.1 and WP_074870393.1

35. Na+/glutamate symport (periplasm)
   L-Glutamate [periplasm] + Sodium [periplasm] => L-Glutamate [cytosol] + Sodium [cytosol]
   Genes: WP_074864155.1

36. Glycolate transport via proton symport, reversible (periplasm)
   Glycolate [periplasm] + H+ [periplasm] <=> Glycolate [cytosol] + H+ [cytosol]
   Genes: WP_074866426.1

37. Glycerol transport via channel (periplasm)
   Glycerol [cytosol] <=> Glycerol [periplasm]
   Genes: none (spontaneous)

38. Glutathione export via ABC system (cytoplasm to periplasm)
   ATP [cytosol] + Reduced glutathione [cytosol] + H2O [cytosol] => ADP [cytosol] + H+ [cytosol] + Phosphate [cytosol] + Reduced glutathione [periplasm]
   Genes: WP_074869966.1

39. H2O transport via diffusion (periplasm)
   H2O [periplasm] <=> H2O [cytosol]
   Genes: none (spontaneous)

40. Hexanoate transport via proton symport, reversible (periplasm)
   H+ [periplasm] + Hexanoate (n-C6:0) [periplasm] <=> H+ [cytosol] + Hexanoate (n-C6:0) [cytosol]

41. L-histidine transport via ABC system (periplasm), EC 3.6.3.21
   ATP [cytosol] + H2O [cytosol] + L-Histidine [periplasm] => ADP [cytosol] + H+ [cytosol] + L-Histidine [cytosol] + Phosphate [cytosol]
   Genes: WP_071872022.1 and WP_074870389.1 and WP_074870391.1 and WP_074870393.1

42. ICITt kt
   H+ [periplasm] + Isocitrate [periplasm] <=> H+ [cytosol] + Isocitrate [cytosol]

43. L-isoleucine transport via ABC system (periplasm)
   ATP [cytosol] + H2O [cytosol] + L-Isoleucine [periplasm] => ADP [cytosol] + H+ [cytosol] + L-Isoleucine [cytosol] + Phosphate [cytosol]
   Genes: (WP_071872022.1 and WP_074870389.1 and WP_074870391.1 and WP_074870393.1) or (WP_071871874.1 and WP_071871875.1 and WP_071871876.1 and WP_071871961.1 and WP_074864481.1)

44. L-isoleucine reversible transport via proton symport (periplasm)
   H+ [periplasm] + L-Isoleucine [periplasm] <=> H+ [cytosol] + L-Isoleucine [cytosol]
   Genes: WP_074866846.1

45. L-leucine transport via ABC system (periplasm)
   ATP [cytosol] + H2O [cytosol] + L-Leucine [periplasm] => ADP [cytosol] + H+ [cytosol] + L-Leucine [cytosol] + Phosphate [cytosol]
   Genes: (WP_071872022.1 and WP_074870389.1 and WP_074870391.1 and WP_074870393.1) or (WP_071871874.1 and WP_071871875.1 and WP_071871876.1 and WP_071871961.1 and WP_074864481.1)

46. L-leucine reversible transport via proton symport (periplasm)
   H+ [periplasm] + L-Leucine [periplasm] <=> H+ [cytosol] + L-Leucine [cytosol]
   Genes: WP_074866846.1

47. L-lactate reversible transport via proton symport (periplasm)
   H+ [periplasm] + L-Lactate [periplasm] <=> H+ [cytosol] + L-Lactate [cytosol]
   Genes: WP_074866426.1

48. Maltose transport via ABC system (periplasm), EC 3.6.3.19
   ATP [cytosol] + H2O [cytosol] + Maltose [periplasm] => ADP [cytosol] + H+ [cytosol] + Maltose [cytosol] + Phosphate [cytosol]
   Genes: WP_071870315.1 and WP_071870316.1 and WP_074866808.1 and WP_074867041.1

49. Maltohexaose transport via ABC system (periplasm)
   ATP [cytosol] + H2O [cytosol] + Maltohexaose [periplasm] => ADP [cytosol] + H+ [cytosol] + Maltohexaose [cytosol] + Phosphate [cytosol]
   Genes: WP_071870315.1 and WP_071870316.1 and WP_074866808.1 and WP_074867041.1

50. Maltopentaose transport via ABC system (periplasm)
   ATP [cytosol] + H2O [cytosol] + Maltopentaose [periplasm] => ADP [cytosol] + H+ [cytosol] + Maltopentaose [cytosol] + Phosphate [cytosol]
   Genes: WP_071870315.1 and WP_071870316.1 and WP_074866808.1 and WP_074867041.1

51. Maltotriose transport via ABC system (periplasm), EC 3.6.3
   ATP [cytosol] + H2O [cytosol] + Maltotriose [periplasm] => ADP [cytosol] + H+ [cytosol] + Maltotriose [cytosol] + Phosphate [cytosol]
   Genes: WP_071870315.1 and WP_071870316.1 and WP_074866808.1 and WP_074867041.1

52. Maltotetraose transport via ABC system (periplasm), EC 3.6.3
   ATP [cytosol] + H2O [cytosol] + Maltotetraose [periplasm] => ADP [cytosol] + H+ [cytosol] + Maltotetraose [cytosol] + Phosphate [cytosol]
   Genes: WP_071870315.1 and WP_071870316.1 and WP_074866808.1 and WP_074867041.1

53. Methanol reversible transport via diffusion (periplasm)
   Methanol [periplasm] <=> Methanol [cytosol]
   Genes: none (spontaneous)

54. L-methionine transport via ABC system (periplasm)
   ATP [cytosol] + H2O [cytosol] + L-Methionine [periplasm] => ADP [cytosol] + H+ [cytosol] + L-Methionine [cytosol] + Phosphate [cytosol]
   Genes: WP_071872022.1 and WP_074870389.1 and WP_074870391.1 and WP_074870393.1

55. Ammonium transport out via K+ antiport (periplasm)
   Potassium [cytosol] + Ammonium [periplasm] => Ammonium [cytosol] + Potassium [periplasm]
   Genes: WP_074867401.1

56. Nitrate transport via ABC system (periplasm), EC 3.6.3.26
   ATP [cytosol] + H2O [cytosol] + Nitrate [periplasm] => ADP [cytosol] + H+ [cytosol] + Nitrate [cytosol] + Phosphate [cytosol]
   Genes: WP_071870530.1 and WP_074869990.1

57. Nitrate transport in via proton symport (periplasm)
   H+ [periplasm] + Nitrate [periplasm] => H+ [cytosol] + Nitrate [cytosol]
   Genes: WP_074870325.1

58. Ornithine transport via ABC system (periplasm), EC 3.6.3.21
   ATP [cytosol] + H2O [cytosol] + Ornithine [periplasm] => ADP [cytosol] + H+ [cytosol] + Ornithine [cytosol] + Phosphate [cytosol]
   Genes: WP_071872156.1 and WP_074864632.1 and WP_074864635.1 and WP_074864638.1

59. Phosphatidate transport via ABC system (n-C12:0, periplasm)
   ATP [cytosol] + H2O [cytosol] + 1,2-didodecanoyl-sn-glycerol 3-phosphate [cytosol] => ADP [cytosol] + H+ [cytosol] + Phosphate [cytosol] + 1,2-didodecanoyl-sn-glycerol 3-phosphate [periplasm]
   Genes: WP_074869966.1 or WP_074870010.1

60. Phosphatidate transport via ABC system (n-C14:0, periplasm)
   ATP [cytosol] + H2O [cytosol] + 1,2-ditetradecanoyl-sn-glycerol 3-phosphate [cytosol] => ADP [cytosol] + H+ [cytosol] + Phosphate [cytosol] + 1,2-ditetradecanoyl-sn-glycerol 3-phosphate [periplasm]
   Genes: WP_074869966.1 or WP_074870010.1

61. Phosphatidate transport via ABC system (n-C14:1, periplasm)
   ATP [cytosol] + H2O [cytosol] + 1,2-ditetradec-7-enoyl-sn-glycerol 3-phosphate [cytosol] => ADP [cytosol] + H+ [cytosol] + Phosphate [cytosol] + 1,2-ditetradec-7-enoyl-sn-glycerol 3-phosphate [periplasm]
   Genes: WP_074869966.1 or WP_074870010.1

62. Phosphatidate transport via ABC system (n-C16:0, periplasm)
   ATP [cytosol] + H2O [cytosol] + 1,2-dihexadecanoyl-sn-glycerol 3-phosphate [cytosol] => ADP [cytosol] + H+ [cytosol] + Phosphate [cytosol] + 1,2-dihexadecanoyl-sn-glycerol 3-phosphate [periplasm]
   Genes: WP_074869966.1 or WP_074870010.1

63. Phosphatidate transport via ABC system (n-C16:1, periplasm)
   ATP [cytosol] + H2O [cytosol] + 1,2-dihexadec-9-enoyl-sn-glycerol 3-phosphate [cytosol] => ADP [cytosol] + H+ [cytosol] + Phosphate [cytosol] + 1,2-dihexadec-9-enoyl-sn-glycerol 3-phosphate [periplasm]
   Genes: WP_074869966.1 or WP_074870010.1

64. Phosphatidate transport via ABC system (n-C18:0, periplasm)
   ATP [cytosol] + H2O [cytosol] + 1,2-dioctadecanoyl-sn-glycerol 3-phosphate [cytosol] => ADP [cytosol] + H+ [cytosol] + Phosphate [cytosol] + 1,2-dioctadecanoyl-sn-glycerol 3-phosphate [periplasm]
   Genes: WP_074869966.1 or WP_074870010.1

65. Phosphatidate transport via ABC system (n-C18:1, periplasm)
   ATP [cytosol] + H2O [cytosol] + 1,2-dioctadec-11-enoyl-sn-glycerol 3-phosphate [cytosol] => ADP [cytosol] + H+ [cytosol] + Phosphate [cytosol] + 1,2-dioctadec-11-enoyl-sn-glycerol 3-phosphate [periplasm]
   Genes: WP_074869966.1 or WP_074870010.1

66. Phenylacetic acid transport via sodium symport MSF
   Sodium [periplasm] + Phenylacetic acid [periplasm] <=> Sodium [cytosol] + Phenylacetic acid [cytosol]

67. Phosphatidylethanolamine transport via ABC system (n-C12:0, periplasm)
   ATP [cytosol] + H2O [cytosol] + Phosphatidylethanolamine (didodecanoyl, n-C12:0) [cytosol] => ADP [cytosol] + H+ [cytosol] + Phosphate [cytosol] + Phosphatidylethanolamine (didodecanoyl, n-C12:0) [periplasm]
   Genes: WP_074867333.1 or WP_074869966.1 or WP_074870010.1

68. Phosphatidylethanolamine transport via ABC system (n-C14:0, periplasm)
   ATP [cytosol] + H2O [cytosol] + Phosphatidylethanolamine (ditetradecanoyl, n-C14:0) [cytosol] => ADP [cytosol] + H+ [cytosol] + Phosphate [cytosol] + Phosphatidylethanolamine (ditetradecanoyl, n-C14:0) [periplasm]
   Genes: WP_074869966.1 or WP_074870010.1

69. Phosphatidylethanolamine transport via ABC system (n-C14:1, periplasm)
   ATP [cytosol] + H2O [cytosol] + Phosphatidylethanolamine (ditetradec-7-enoyl, n-C14:1) [cytosol] => ADP [cytosol] + H+ [cytosol] + Phosphate [cytosol] + Phosphatidylethanolamine (ditetradec-7-enoyl, n-C14:1) [periplasm]
   Genes: WP_074869966.1 or WP_074870010.1

70. Phosphatidylethanolamine transport via ABC system (n-C16:0, periplasm)
   ATP [cytosol] + H2O [cytosol] + Phosphatidylethanolamine (dihexadecanoyl, n-C16:0) [cytosol] => ADP [cytosol] + H+ [cytosol] + Phosphate [cytosol] + Phosphatidylethanolamine (dihexadecanoyl, n-C16:0) [periplasm]
   Genes: WP_074867333.1 or WP_074869966.1 or WP_074870010.1

71. Phosphatidylethanolamine transport via ABC system (n-C16:1, periplasm)
   ATP [cytosol] + H2O [cytosol] + Phosphatidylethanolamine (dihexadec-9enoyl, n-C16:1) [cytosol] => ADP [cytosol] + H+ [cytosol] + Phosphate [cytosol] + Phosphatidylethanolamine (dihexadec-9enoyl, n-C16:1) [periplasm]
   Genes: WP_074867333.1 or WP_074869966.1 or WP_074870010.1

72. Phosphatidylethanolamine transport via ABC system (n-C18:0, periplasm)
   ATP [cytosol] + H2O [cytosol] + Phosphatidylethanolamine (dioctadecanoyl, n-C18:0) [cytosol] => ADP [cytosol] + H+ [cytosol] + Phosphate [cytosol] + Phosphatidylethanolamine (dioctadecanoyl, n-C18:0) [periplasm]
   Genes: WP_074867333.1 or WP_074869966.1 or WP_074870010.1

73. Phosphatidylethanolamine transport via ABC system (n-C18:1, periplasm)
   ATP [cytosol] + H2O [cytosol] + Phosphatidylethanolamine (dioctadec-11-enoyl, n-C18:1) [cytosol] => ADP [cytosol] + H+ [cytosol] + Phosphate [cytosol] + Phosphatidylethanolamine (dioctadec-11-enoyl, n-C18:1) [periplasm]
   Genes: WP_074867333.1 or WP_074869966.1 or WP_074870010.1

74. Phosphatidylglycerol transport via ABC system (n-C12:0, periplasm)
   ATP [cytosol] + H2O [cytosol] + Phosphatidylglycerol (didodecanoyl, n-C12:0) [cytosol] => ADP [cytosol] + H+ [cytosol] + Phosphate [cytosol] + Phosphatidylglycerol (didodecanoyl, n-C12:0) [periplasm]
   Genes: WP_074869966.1 or WP_074870010.1

75. Phosphatidylglycerol transport via ABC system (n-C14:0, periplasm)
   ATP [cytosol] + H2O [cytosol] + Phosphatidylglycerol (ditetradecanoyl, n-C14:0) [cytosol] => ADP [cytosol] + H+ [cytosol] + Phosphate [cytosol] + Phosphatidylglycerol (ditetradecanoyl, n-C14:0) [periplasm]
   Genes: WP_074869966.1 or WP_074870010.1

76. Phosphatidylglycerol transport via ABC system (n-C14:1, periplasm)
   ATP [cytosol] + H2O [cytosol] + Phosphatidylglycerol (ditetradec-7-enoyl, n-C14:1) [cytosol] => ADP [cytosol] + H+ [cytosol] + Phosphate [cytosol] + Phosphatidylglycerol (ditetradec-7-enoyl, n-C14:1) [periplasm]
   Genes: WP_074869966.1 or WP_074870010.1

77. Phosphatidylglycerol transport via ABC system (n-C16:0, periplasm)
   ATP [cytosol] + H2O [cytosol] + Phosphatidylglycerol (dihexadecanoyl, n-C16:0) [cytosol] => ADP [cytosol] + H+ [cytosol] + Phosphate [cytosol] + Phosphatidylglycerol (dihexadecanoyl, n-C16:0) [periplasm]
   Genes: WP_074869966.1 or WP_074870010.1

78. Phosphatidylglycerol transport via ABC system (n-C16:1, periplasm)
   ATP [cytosol] + H2O [cytosol] + Phosphatidylglycerol (dihexadec-9-enoyl, n-C16:1) [cytosol] => ADP [cytosol] + H+ [cytosol] + Phosphate [cytosol] + Phosphatidylglycerol (dihexadec-9-enoyl, n-C16:1) [periplasm]
   Genes: WP_074869966.1 or WP_074870010.1

79. Phosphatidylglycerol transport via ABC system (n-C18:0, periplasm)
   ATP [cytosol] + H2O [cytosol] + Phosphatidylglycerol (dioctadecanoyl, n-C18:0) [cytosol] => ADP [cytosol] + H+ [cytosol] + Phosphate [cytosol] + Phosphatidylglycerol (dioctadecanoyl, n-C18:0) [periplasm]
   Genes: WP_074869966.1 or WP_074870010.1

80. Phosphatidylglycerol transport via ABC system (n-C18:1, periplasm)
   ATP [cytosol] + H2O [cytosol] + Phosphatidylglycerol (dioctadec-11-enoyl, n-C18:1) [cytosol] => ADP [cytosol] + H+ [cytosol] + Phosphate [cytosol] + Phosphatidylglycerol (dioctadec-11-enoyl, n-C18:1) [periplasm]
   Genes: WP_074869966.1 or WP_074870010.1

81. Phosphatidylglycerophosphate transport via ABC system (n-C12:0, periplasm)
   ATP [cytosol] + H2O [cytosol] + Phosphatidylglycerophosphate (didodecanoyl, n-C12:0) [cytosol] => ADP [cytosol] + H+ [cytosol] + Phosphate [cytosol] + Phosphatidylglycerophosphate (didodecanoyl, n-C12:0) [periplasm]
   Genes: WP_074867333.1 or WP_074869966.1 or WP_074870010.1

82. Phosphatidylglycerophosphate transport via ABC system (n-C14:1, periplasm)
   ATP [cytosol] + H2O [cytosol] + Phosphatidylglycerophosphate (ditetradec-7-enoyl, n-C14:1) [cytosol] => ADP [cytosol] + H+ [cytosol] + Phosphate [cytosol] + Phosphatidylglycerophosphate (ditetradec-7-enoyl, n-C14:1) [periplasm]
   Genes: WP_074869966.1 or WP_074870010.1

83. Phosphatidylglycerophosphate transport via ABC system (n-C16:0, periplasm)
   ATP [cytosol] + H2O [cytosol] + Phosphatidylglycerophosphate (dihexadecanoyl, n-C16:0) [cytosol] => ADP [cytosol] + H+ [cytosol] + Phosphate [cytosol] + Phosphatidylglycerophosphate (dihexadecanoyl, n-C16:0) [periplasm]
   Genes: WP_074867333.1 or WP_074869966.1 or WP_074870010.1

84. Phosphatidylglycerophosphate transport via ABC system (n-C16:1, periplasm)
   ATP [cytosol] + H2O [cytosol] + Phosphatidylglycerophosphate (dihexadec-9-enoyl, n-C16:1) [cytosol] => ADP [cytosol] + H+ [cytosol] + Phosphate [cytosol] + Phosphatidylglycerophosphate (dihexadec-9-enoyl, n-C16:1) [periplasm]
   Genes: WP_074867333.1 or WP_074869966.1 or WP_074870010.1

85. Phosphatidylglycerophosphate transport via ABC system (n-C18:0, periplasm)
   ATP [cytosol] + H2O [cytosol] + Phosphatidylglycerophosphate (dioctadecanoyl, n-C18:0) [cytosol] => ADP [cytosol] + H+ [cytosol] + Phosphate [cytosol] + Phosphatidylglycerophosphate (dioctadecanoyl, n-C18:0) [periplasm]
   Genes: WP_074867333.1 or WP_074869966.1 or WP_074870010.1

86. Phosphatidylglycerophosphate transport via ABC system (n-C18:1, periplasm)
   ATP [cytosol] + H2O [cytosol] + Phosphatidylglycerophosphate (dioctadec-11-enoyl, n-C18:1) [cytosol] => ADP [cytosol] + H+ [cytosol] + Phosphate [cytosol] + Phosphatidylglycerophosphate (dioctadec-11-enoyl, n-C18:1) [periplasm]
   Genes: WP_074867333.1 or WP_074869966.1 or WP_074870010.1

87. Phosphate transport in via three Na+ symporter (periplasm)
   3 Sodium [periplasm] + Phosphate [periplasm] => 3 Sodium [cytosol] + Phosphate [cytosol]
   Genes: WP_074868916.1

88. H+/Propionate symporter (periplasm)
   H+ [periplasm] + Propionate (n-C3:0) [periplasm] => H+ [cytosol] + Propionate (n-C3:0) [cytosol]
   Genes: WP_074866586.1

89. Na+/Propionate symporter (periplasm)
   Sodium [periplasm] + Propionate (n-C3:0) [periplasm] => Sodium [cytosol] + Propionate (n-C3:0) [cytosol]
   Genes: WP_074866586.1 or WP_074870414.1

90. 3-phenylpropionate transport via proton symport, reversible (periplasm)
   H+ [periplasm] + Phenylpropanoate [periplasm] <=> H+ [cytosol] + Phenylpropanoate [cytosol]
   Genes: WP_074864853.1

91. L-proline transport via ABC system (periplasm)
   ATP [cytosol] + H2O [cytosol] + L-Proline [periplasm] => ADP [cytosol] + H+ [cytosol] + Phosphate [cytosol] + L-Proline [cytosol]
   Genes: (WP_071872003.1 and WP_074865339.1) or (WP_071872022.1 and WP_074870389.1 and WP_074870391.1 and WP_074870393.1)

92. L-proline reversible transport via proton symport (periplasm)
   H+ [periplasm] + L-Proline [periplasm] <=> H+ [cytosol] + L-Proline [cytosol]

93. L-Prolinylglycine (Pro-Gly) transport via ABC system (periplasm)
   ATP [cytosol] + H2O [cytosol] + L-Prolinylglycine [periplasm] => ADP [cytosol] + H+ [cytosol] + Phosphate [cytosol] + L-Prolinylglycine [cytosol]
   Genes: WP_074864611.1 and WP_074864613.1 and WP_074864615.1 and WP_074864617.1 and WP_074864621.1

94. Na+/Proline-L symporter (periplasm)
   Sodium [periplasm] + L-Proline [periplasm] => Sodium [cytosol] + L-Proline [cytosol]
   Genes: WP_074870414.1

95. Putrescine transport via ABC system (periplasm), EC 3.6.3.31
   ATP [cytosol] + H2O [cytosol] + Putrescine [periplasm] => ADP [cytosol] + H+ [cytosol] + Phosphate [cytosol] + Putrescine [cytosol]
   Genes: (WP_071871439.1 and WP_074870686.1 and WP_074870688.1 and WP_074870689.1) or (WP_071871439.1 and WP_074870686.1 and WP_074870688.1 and WP_074870690.1) or (WP_071873188.1 and WP_071873190.1 and WP_074863862.1 and WP_074863864.1)

96. Pyruvate reversible transport via proton symport (periplasm)
   H+ [periplasm] + Pyruvate [periplasm] <=> H+ [cytosol] + Pyruvate [cytosol]
   Genes: WP_074866586.1

97. Pyruvate transport via sodium symport
   Sodium [periplasm] + Pyruvate [periplasm] => Sodium [cytosol] + Pyruvate [cytosol]
   Genes: WP_074866586.1

98. Spermidine transport via ABC system (periplasm), EC 3.6.3.31
   ATP [cytosol] + H2O [cytosol] + Spermidine [periplasm] => ADP [cytosol] + H+ [cytosol] + Phosphate [cytosol] + Spermidine [cytosol]
   Genes: WP_071873188.1 and WP_071873190.1 and WP_074863862.1 and WP_074863864.1

99. D Tartrate facilitated transport periplasm
   D-tartrate [periplasm] <=> D-tartrate [cytosol]

100. Taurine transport via ABC system (periplasm), EC 3.6.3.36
   ATP [cytosol] + H2O [cytosol] + Taurine [periplasm] => ADP [cytosol] + H+ [cytosol] + Phosphate [cytosol] + Taurine [cytosol]

101. L-valine transport via ABC system (periplasm)
   ATP [cytosol] + H2O [cytosol] + L-Valine [periplasm] => ADP [cytosol] + H+ [cytosol] + Phosphate [cytosol] + L-Valine [cytosol]
   Genes: (WP_071872022.1 and WP_074870389.1 and WP_074870391.1 and WP_074870393.1) or (WP_071871874.1 and WP_071871875.1 and WP_071871876.1 and WP_071871961.1 and WP_074864481.1)

102. L-valine reversible transport via proton symport (periplasm)
   H+ [periplasm] + L-Valine [periplasm] <=> H+ [cytosol] + L-Valine [cytosol]
   Genes: WP_074866846.1

103. L-arabinose transport via proton symport (periplasm)
   L-Arabinose [periplasm] + H+ [periplasm] <=> L-Arabinose [cytosol] + H+ [cytosol]

104. L-arabinose transport via proton antiport (periplasm)
   L-Arabinose [cytosol] + H+ [periplasm] => H+ [cytosol] + L-Arabinose [periplasm]
   Genes: WP_074867583.1

105. L-arginine transport via ABC system (periplasm), EC 3.6.3.21
   ATP [cytosol] + H2O [cytosol] + L-Arginine [periplasm] => ADP [cytosol] + L-Arginine [cytosol] + H+ [cytosol] + Phosphate [cytosol]
   Genes: (WP_071872022.1 and WP_074870389.1 and WP_074870391.1 and WP_074870393.1) or (WP_071872156.1 and WP_074864632.1 and WP_074864635.1 and WP_074864638.1)

106. L-arginine transport out via proton antiport (cytoplasm to periplasm)
   L-Arginine [cytosol] + H+ [periplasm] => H+ [cytosol] + L-Arginine [periplasm]
   Genes: WP_074870418.1

107. Arsenate reversible transport via symport (periplasm)
   H+ [periplasm] + Arsenate [periplasm] <=> Arsenate [cytosol] + H+ [cytosol]

108. Arsenate transporter via sodium antiport (periplasm)
   Arsenate [cytosol] + Sodium [periplasm] => Sodium [cytosol] + Arsenate [periplasm]
   Genes: WP_074866517.1

109. L-cysteine uptake via ABC system (periplasm), EC 3.6.3.21
   ATP [cytosol] + H2O [cytosol] + L-Cysteine [periplasm] => ADP [cytosol] + L-Cysteine [cytosol] + H+ [cytosol] + Phosphate [cytosol]

110. L-cysteine export via facilitated transport
   L-Cysteine [cytosol] => L-Cysteine [periplasm]
   Genes: WP_083394354.1

111. Indole transport via proton symport, irreversible (periplasm)
   H+ [cytosol] + Indole [cytosol] => H+ [periplasm] + Indole [periplasm]
   Genes: WP_074869784.1 or (WP_074866872.1 and WP_074869785.1) or (WP_074869784.1 and WP_074869785.1) or (WP_071873403.1 and WP_074866872.1 and WP_074869785.1)

112. Indole transport via proton symport, reversible (periplasm)
   H+ [periplasm] + Indole [periplasm] <=> H+ [cytosol] + Indole [cytosol]

113. Lactose transport via proton aniport (periplasm)
   Lactose [cytosol] + H+ [periplasm] => H+ [cytosol] + Lactose [periplasm]
   Genes: WP_074867583.1

114. Lactose transport via proton symport (periplasm)
   H+ [periplasm] + Lactose [periplasm] <=> H+ [cytosol] + Lactose [cytosol]

115. L-lysine transport via ABC system (periplasm), EC 3.6.3.21
   ATP [cytosol] + H2O [cytosol] + L-Lysine [periplasm] => ADP [cytosol] + H+ [cytosol] + L-Lysine [cytosol] + Phosphate [cytosol]
   Genes: (WP_071871019.1 and WP_074868401.1 and WP_074868405.1 and WP_074868408.1) or (WP_071872156.1 and WP_074864632.1 and WP_074864635.1 and WP_074864638.1)

116. L-lysine transport out via proton antiport (cytoplasm to periplasm)
   L-Lysine [cytosol] + H+ [periplasm] => H+ [cytosol] + L-Lysine [periplasm]
   Genes: WP_074867963.1 or WP_074870418.1

117. Melibiose transport in via symport (periplasm)
   H+ [periplasm] + Melibiose [periplasm] => H+ [cytosol] + Melibiose [cytosol]

118. Melibiose transport in via antiport (periplasm)
   Melibiose [cytosol] + H+ [periplasm] => H+ [cytosol] + Melibiose [periplasm]
   Genes: WP_074867583.1

119. L-threonine transport via ABC system (periplasm)
   ATP [cytosol] + H2O [cytosol] + L-Threonine [periplasm] => ADP [cytosol] + H+ [cytosol] + Phosphate [cytosol] + L-Threonine [cytosol]
   Genes: WP_071871874.1 and WP_071871875.1 and WP_071871876.1 and WP_071871961.1 and WP_074864481.1

120. L-threonine efflux transport via proton antiport (periplasm)
   L-Threonine [cytosol] + H+ [periplasm] => H+ [cytosol] + L-Threonine [periplasm]
   Genes: WP_074870088.1

Genes: WP_071870315.1, WP_071870316.1, WP_074866808.1, WP_074867041.1, WP_074869126.1, WP_074866586.1, WP_074870172.1, WP_074864611.1, WP_074864613.1, WP_074864615.1, WP_074864617.1, WP_074864621.1, WP_074867583.1, WP_071872022.1, WP_074870389.1, WP_074870391.1, WP_074870393.1, WP_071872156.1, WP_074864632.1, WP_074864635.1, WP_074864638.1, WP_074870418.1, WP_074866517.1, WP_074867276.1, WP_083394354.1, WP_083394212.1, WP_074864117.1, WP_074869833.1, WP_074869837.1, WP_074869838.1, WP_074869995.1, WP_074864155.1, WP_074866426.1, WP_074869966.1, WP_071871874.1, WP_071871875.1, WP_071871876.1, WP_071871961.1, WP_074864481.1, WP_074866846.1, WP_074869784.1, WP_074866872.1, WP_074869785.1, WP_071873403.1, WP_071871019.1, WP_074868401.1, WP_074868405.1, WP_074868408.1, WP_074867963.1, WP_074867401.1, WP_071870530.1, WP_074869990.1, WP_074870325.1, WP_074870010.1, WP_074867333.1, WP_074868916.1, WP_074870414.1, WP_074864853.1, WP_071872003.1, WP_074865339.1, WP_071871439.1, WP_074870686.1, WP_074870688.1, WP_074870689.1, WP_074870690.1, WP_071873188.1, WP_071873190.1, WP_074863862.1, WP_074863864.1, WP_074870088.1